Organism: Spirodela polyrhiza
Source: MapMan bin assignment (PLAZA 5.0)

Genes assigned to this bin (4):
Spipo4G0029000, Spipo5G0053900, Spipo30G0001800, Spipo11G0015400

MapMan bin: Protein modification > phosphorylation > CMGC protein kinase superfamily > CK-II protein kinase heterodimer > regulatory subunit beta
Identifier: 18.4.3.9.2
Parent bin: Protein modification > phosphorylation > CMGC protein kinase superfamily > CK-II protein kinase heterodimer
